Organism: Candidatus Cytomitobacter primus. Proteins placed by automatic annotation (unreviewed entries).

Sub-pathway: phosphatidylethanolamine from CDP-diacylglycerol
Step 2 of 2: phosphatidylserine decarboxylase (EC 4.1.1.65). Genes: psd (FZC34_01255, A0A5C0UHW0)
  a 1,2-diacyl-sn-glycero-3-phospho-L-serine + H(+) = a 1,2-diacyl-sn-glycero-3-phosphoethanolamine + CO2 [RHEA:20828]

Pathway: phosphatidylethanolamine biosynthesis (phospholipid metabolism) in Candidatus Cytomitobacter primus.
